Organism: Mesobacillus zeae. Proteins placed by automatic annotation (unreviewed entries).

Sub-pathway: 2-hydroxy-3-oxobutyl phosphate from D-ribulose 5-phosphate
Step 1 of 1: 3,4-dihydroxy-2-butanone-4-phosphate synthase (EC 4.1.99.12); GTP cyclohydrolase II (EC 3.5.4.25). Genes: ribBA (D1970_09050, A0A398BD44)
  D-ribulose 5-phosphate = (2S)-2-hydroxy-3-oxobutyl phosphate + formate + H(+) [RHEA:18457]
  GTP + 4 H2O = 2,5-diamino-6-hydroxy-4-(5-phosphoribosylamino)-pyrimidine + formate + 2 phosphate + 3 H(+) [RHEA:23704]

Sub-pathway: 5-amino-6-(D-ribitylamino)uracil from GTP
Step 2 of 4: diaminohydroxyphosphoribosylaminopyrimidine deaminase (EC 3.5.4.26); 5-amino-6-(5-phosphoribosylamino)uracil reductase (EC 1.1.1.193). Genes: ribD (D1970_09040, A0A398BA19)
  2,5-diamino-6-hydroxy-4-(5-phosphoribosylamino)-pyrimidine + H2O + H(+) = 5-amino-6-(5-phospho-D-ribosylamino)uracil + NH4(+) [RHEA:21868]
  5-amino-6-(5-phospho-D-ribitylamino)uracil + NADP(+) = 5-amino-6-(5-phospho-D-ribosylamino)uracil + NADPH + H(+) [RHEA:17845]

Sub-pathway: riboflavin from 2-hydroxy-3-oxobutyl phosphate and 5-amino-6-(D-ribitylamino)uracil
Step 1 of 2: 6,7-dimethyl-8-ribityllumazine synthase (EC 2.5.1.78). Genes: ribH (D1970_09055, A0A398B867)
  (2S)-2-hydroxy-3-oxobutyl phosphate + 5-amino-6-(D-ribitylamino)uracil = 6,7-dimethyl-8-(1-D-ribityl)lumazine + phosphate + 2 H2O + H(+) [RHEA:26152]

Pathway: riboflavin biosynthesis (cofactor biosynthesis) in Mesobacillus zeae.
